Organism: Rhodanobacter denitrificans. Proteins placed by automatic annotation (unreviewed entries).

Sub-pathway: L-glutamate 5-semialdehyde from L-glutamate
Step 1 of 2: glutamate 5-kinase (EC 2.7.2.11). Genes: proB (R2APBS1_1211, M4NCF8), proB (DEO45_04625, A0A368KGI7)
  L-glutamate + ATP = L-glutamyl 5-phosphate + ADP [RHEA:14877]
Step 2 of 2: glutamate-5-semialdehyde dehydrogenase (EC 1.2.1.41). Genes: proA (R2APBS1_1212, M4NKS1), proA (DEO45_04620, A0A368KGI5)
  L-glutamate 5-semialdehyde + phosphate + NADP(+) = L-glutamyl 5-phosphate + NADPH + H(+) [RHEA:19541]

Sub-pathway: L-proline from L-glutamate 5-semialdehyde
Step 1 of 1: pyrroline-5-carboxylate reductase (EC 1.5.1.2). Genes: proC (R2APBS1_0847, M4NBI4), proC (DEO45_13590, A0A368KEH4)
  L-proline + NAD(+) = (S)-1-pyrroline-5-carboxylate + NADH + 2 H(+) [RHEA:14105]
  L-proline + NADP(+) = (S)-1-pyrroline-5-carboxylate + NADPH + 2 H(+) [RHEA:14109]

Pathway: L-proline biosynthesis (amino-acid biosynthesis) in Rhodanobacter denitrificans.
